Complex: Predicted complex ANKRD9-CES2-IMPDH2
Organism: Homo sapiens
Complex Portal accession: CPX-10668

Components:
1. CES2 (Cocaine esterase, UniProt O00748)
2. IMPDH2 (Inosine-5'-monophosphate dehydrogenase 2, UniProt P12268)
3. ANKRD9 (Ankyrin repeat domain-containing protein 9, UniProt Q96BM1)

hu.MAP: huMAP3_03448.1
Evidence: machine learning method evidence used in automatic assertion (ECO:0008004)